GLYCOSAMINOGLYCAN_BIOSYNTHESIS_-_HEPARAN_SULFATE_/_HEPARIN
Gossypium arboreum, PlantGSEA

ko00534 Glycosaminoglycan biosynthesis - heparan sulfate / heparin

Genes (1):
- Cotton_A_03060
